D-Arabinose Degradation I (SMP0343228)

Organism: Providencia rettgeri DSM 1131
Category: Metabolite Pathway / Metabolic
Propagated by homology from SMP0002052

Summary:
Wild-Type E.coli K-12 can not directly use D-arabinose as a sole source of carbon and energy; hence, E.coli uses the enzymes of the fucose degradation pathway to degrade D-arabinose for further utilization. D-arabinose can be metabolized to form dihydroxy-acetone phosphate for entering the central metabolism. Glycolaldehyde can be further catalyzed to form glycolic acid by lactaldehyde dehydrogenase.

Compounds and other labels in the diagram:
Adenosine monophosphate; Adenosine triphosphate; Carbohydrate; D-arabinopyranose; D-Ribulose; D-Ribulose-1-phosphate; Glycerone phosphate; Glycolaldehyde; Glycolic acid; Hydrogen Ion; NAD; NADH; Protein; Water